A KEGG organism pathway
Organism: Mariniflexile rhizosphaerae (Prokaryotes > Bacteria > Bacteroidota > Mariniflexile)
The steps and any description are KEGG's general ones. This genome's genes are matched to them by orthology.

[Interactions and regulation (reference wiring, genes placed by orthology)]
  Orthophosphate is linked to the complex of CJ739_1857 [pstB] + CJ739_1858 [pstA] + CJ739_1859 [pstC] + CJ739_1860 [pstS] (relation type not given).
  Nitrate/Nitrite/Cyanate is linked to the complex of CJ739_3238 [nrtD] + CJ739_3239 [nrtC] + CJ739_3240 [nrtB] + CJ739_3241 [nrtA] (relation type not given).
  Lipopolysaccharide is linked to the complex of CJ739_183 [wzt] + CJ739_185 [wzm] (relation type not given).
  Molybdate is linked to CJ739_3777 [modF] (relation type not given).
  Lipoprotein is linked to the complex of CJ739_3194 [lolD]/CJ739_4035 [lolD] + CJ739_1588 [lolC_E_F]/CJ739_2670 [lolC_E_F]/CJ739_3199 [lolC_E_F] (relation type not given).
  Lipopolysaccharide is linked to the complex of CJ739_144 [lptB]/CJ739_2777 [lptB] + CJ739_46 [lptG] + CJ739_3661 [lptF] (relation type not given).
  Phospholipid is linked to the complex of CJ739_232 [mlaF]/CJ739_3182 [mlaF]/CJ739_844 [mlaF] + CJ739_233 [mlaE]/CJ739_3181 [mlaE]/CJ739_843 [mlaE] + CJ739_231 [mlaD]/CJ739_3183 [mlaD]/CJ739_3269 [mlaD] (relation type not given).
  Zinc cation/Manganese/Fe2+ is linked to the complex of CJ739_1344 [troB] + CJ739_1347 [troD] + CJ739_1346 [troC] + CJ739_1343 [troA] (relation type not given).

[Genes]
  CJ739_3241: Nitrate transport protein NrtA precursor [K15576]
  CJ739_3240: Bicarbonate transport system permease protein CmpB [K15577]
  CJ739_3239: Bicarbonate transport ATP-binding protein CmpD [K15578; EC 7.3.2.4]
  CJ739_3238: Bicarbonate transport ATP-binding protein CmpD [K15579]
  CJ739_3777: putative ABC transporter ATP-binding protein YlmA [K05776]
  CJ739_231: mce related protein [K02067]
  CJ739_3183: mce related protein [K02067]
  CJ739_3269: mce related protein [K02067]
  CJ739_233: putative phospholipid ABC transporter permease protein MlaE [K02066]
  CJ739_3181: putative phospholipid ABC transporter permease protein MlaE [K02066]
  CJ739_843: putative phospholipid ABC transporter permease protein MlaE [K02066]
  CJ739_232: Glutamine transport ATP-binding protein GlnQ [K02065]
  CJ739_3182: Glutamine transport ATP-binding protein GlnQ [K02065]
  CJ739_844: Glutamine transport ATP-binding protein GlnQ [K02065]
  CJ739_1860: Phosphate-binding protein PstS precursor [K02040]
  CJ739_1859: Phosphate transport system permease protein PstC [K02037]
  CJ739_1858: Phosphate transport system permease protein PstA [K02038]
  CJ739_1857: Phosphate import ATP-binding protein PstB 3 [K02036; EC 7.3.2.1]
  CJ739_1343: Periplasmic zinc-binding protein TroA precursor [K11707]
  CJ739_1346: Manganese transport system membrane protein MntB [K11708]
  CJ739_1347: Manganese transport system membrane protein MntB [K11709]
  CJ739_1344: High-affinity zinc uptake system ATP-binding protein ZnuC [K11710; EC 7.2.2.5]
  CJ739_185: Teichoic acid translocation permease protein TagG [K09690]
  CJ739_183: Teichoic acids export ATP-binding protein TagH [K09691; EC 7.5.2.14]
  CJ739_1588: Lipoprotein-releasing system transmembrane protein LolC [K09808]
  CJ739_2670: Lipoprotein-releasing system transmembrane protein LolC [K09808]
  CJ739_3199: Lipoprotein-releasing system transmembrane protein LolE [K09808]
  CJ739_3194: Lipoprotein-releasing system ATP-binding protein LolD [K09810; EC 7.6.2.-]
  CJ739_4035: Lipoprotein-releasing system ATP-binding protein LolD [K09810; EC 7.6.2.-]
  CJ739_3661: putative permease YjgP/YjgQ family protein [K07091]
  CJ739_46: Lipopolysaccharide export system permease protein LptG [K11720]
  CJ739_144: Lipopolysaccharide export system ATP-binding protein LptB [K06861; EC 7.5.2.5]
  CJ739_2777: Lipopolysaccharide export system ATP-binding protein LptB [K06861; EC 7.5.2.5]
  CJ739_1900: ABC-2 family transporter protein [K19341]
  CJ739_1901: putative ABC transporter ATP-binding protein YxlF [K19340]
  CJ739_1179: Cell division protein FtsX [K09811]
  CJ739_2660: Cell division ATP-binding protein FtsE [K09812]
  CJ739_2997: Lipid A export ATP-binding/permease protein MsbA [K11085; EC 7.5.2.6]
  CJ739_392: Lipid A export ATP-binding/permease protein MsbA [K11085; EC 7.5.2.6]
  CJ739_131: putative multidrug resistance ABC transporter ATP-binding/permease protein YheI [K18889]
  CJ739_286: Putative multidrug export ATP-binding/permease protein [K18890]

This pathway is ABC transporters - Mariniflexile rhizosphaerae.
KEGG pathway marf02010
Class: Environmental Information Processing > Membrane transport
